Amino acid biosynthesis

Organism: Juglans regia
Source: Plant Reactome R-JRE-5655122; GO: amino acid biosynthetic process (GO:0008652)

Inferred computationally, by protein orthology, from the curated rice pathway; names of forms and residue numbers follow that pathway's proteins.

Parent pathway: Amino acid metabolism
Sub-pathways:
- Alanine biosynthesis III
- Beta-alanine biosynthesis I
- Beta-alanine biosynthesis II
- Beta-alanine biosynthesis III
- Arginine biosynthesis
- Arginine biosynthesis II (acetyl cycle)
- Arginine degradation
- Asparagine biosynthesis
- Asparagine biosynthesis III
- Aspartate biosynthesis I
- Canavanine biosynthesis
- Citrulline biosynthesis
- Cysteine biosynthesis I
- Glutamate biosynthesis I
- Glutamate biosynthesis IV
- Glutamine biosynthesis I
- Glycine biosynthesis I
- Histidine biosynthesis I
- Homocysteine biosynthesis
- Homoserine biosynthesis
- Isoleucine biosynthesis from threonine
- Leucine biosynthesis
- Lysine biosynthesis I
- Lysine biosynthesis II
- Lysine biosynthesis VI
- Methionine biosynthesis II
- Ornithine biosynthesis
- Phenylalanine biosynthesis I
- Tryptophan biosynthesis
- Proline biosynthesis I
- Proline biosynthesis V (from arginine)
- Threonine biosynthesis from homoserine
- Valine biosynthesis
- Chorismate biosynthesis
- Glycine betaine biosynthesis III

Participating genes (sub-pathways included) (261): Jr01_01010, Jr01_01020, Jr01_08840, Jr01_08850, Jr01_15850, Jr01_15860, Jr01_17120, Jr01_18920, Jr01_18930, Jr01_23160, Jr01_25150, Jr01_25160, Jr01_31300, Jr02_04980, Jr02_12890, Jr03_17120, Jr03_17130, Jr03_20810, Jr03_20820, Jr03_20830, Jr03_20840, Jr04_04480, Jr04_05820, Jr04_11220, Jr04_11230, Jr04_11240, Jr04_21690, Jr05_00480, Jr05_05970, Jr05_05980, Jr06_01140, Jr06_01150, Jr06_09420, Jr07_19410, Jr07_19420, Jr07_19430, Jr07_19880, Jr07_19890, Jr07_20860, Jr07_20870, Jr07_20880, Jr07_22280, Jr07_22290, Jr07_22300, Jr07_25190, Jr07_25200, Jr07_27220, Jr07_27230, Jr07_27240, Jr07_27250, Jr07_33580, Jr07_33600, Jr07_33610, Jr08_14290, Jr08_14300, Jr08_14310, Jr10_12530, Jr10_15420, Jr10_15440, Jr10_15450, Jr10_15460, Jr10_20880, Jr11_00650, Jr11_00660, Jr11_00670, Jr11_01070, Jr11_01080, Jr11_01100, Jr11_07430, Jr11_11790, Jr11_11800, Jr11_28440, Jr11_29920, Jr12_11810, Jr12_13250, Jr12_13260, Jr12_15660, Jr12_22110, Jr12_22120, Jr12_24470, Jr13_05840, Jr13_06340, Jr13_06370, Jr13_07480, Jr13_13250, Jr13_27130, Jr14_12820, Jr14_12830, Jr14_12840, Jr14_12850, Jr14_16030, Jr14_16040, Jr15_00640, Jr15_00650, Jr15_06950, Jr15_06960, Jr15_06970, Jr15_09490, Jr16_01270, Jr16_01280, Jr16_01290, Jr16_01300, Jr16_01310, Jr16_07890, Jr16_12450, Jr16_12460, Jr16_13650, Jr16_14710, Jr16_14720, Jr16_17820, Jr16_17830, Jr16_19980, Jr16_19990, LOC108979480, LOC108979804, LOC108980005, LOC108980477, LOC108980770, LOC108981024, LOC108981067, LOC108981100, LOC108981337, LOC108982574, LOC108982735, LOC108982864, LOC108983065, LOC108983088, LOC108983267, LOC108983429, LOC108983753, LOC108984311, LOC108984511, LOC108984655, LOC108985026, LOC108985161, LOC108985719, LOC108986474, LOC108986842, LOC108986922, LOC108987199, LOC108987587, LOC108987596, LOC108988099, LOC108988414, LOC108989475, LOC108989657, LOC108989738, LOC108989746, LOC108989858, LOC108990262, LOC108990701, LOC108991762, LOC108992032, LOC108992218, LOC108992980, LOC108993229, LOC108993551, LOC108994071, LOC108994392, LOC108994524, LOC108994918, LOC108995162, LOC108995175, LOC108995725, LOC108995890, LOC108996052, LOC108996366, LOC108996646, LOC108997161, LOC108997474, LOC108997690, LOC108997764, LOC108997833, LOC108997930, LOC108998108, LOC108998779, LOC108999249, LOC108999250, LOC108999413, LOC109000588, LOC109001012, LOC109001314, LOC109001340, LOC109001344, LOC109001407, LOC109001576, LOC109001666, LOC109001827, LOC109001955, LOC109002004, LOC109002327, LOC109002454, LOC109002458, LOC109002572, LOC109002577, LOC109002890, LOC109003875, LOC109004440, LOC109004608, LOC109004823, LOC109004862, LOC109005065, LOC109005174, LOC109005514, LOC109005560, LOC109005769, LOC109005846, LOC109005850, LOC109005909, LOC109005939, LOC109006316, LOC109006661, LOC109007018, LOC109007288, LOC109007327, LOC109007334, LOC109007360, LOC109007613, LOC109007939, LOC109007998, LOC109008784, LOC109008978, LOC109009002, LOC109009299, LOC109009398, LOC109009513, LOC109009595, LOC109009875, LOC109009895, LOC109010118, LOC109010200, LOC109010324, LOC109010620, LOC109010645, LOC109011052, LOC109011053, LOC109011059, LOC109011652, LOC109011861, LOC109012121, LOC109012448, LOC109012863, LOC109013214, LOC109013250, LOC109013338, LOC109013742, LOC109014008, LOC109014129, LOC109015548, LOC109017362, LOC109017789, LOC109017889, LOC109018267, LOC109019252, LOC109019389, LOC109020584, LOC109020641, LOC109021367, LOC109021470, LOC109021727, LOC109021987